Osmoregulated periplasmic glucan (OPG) biosynthesis in Amantichitinum ursilacus

Class: Glycan metabolism. Proteins placed by automatic annotation (unreviewed entries).

Other members. Genes: mdoG (WG78_00250, A0A0N0XKT0)
